Organism: Zea mays
Source: MapMan bin assignment (MapMan store resource 537)

Genes assigned to this bin (1):
- LOC100193637 (Cytoplasmic tRNA 2-thiolation protein 1)

MapMan bin: RNA processing > RNA modification > tRNA maturation > tRNA thiolation CTU1-URM1 pathway > CTU1-CTU2 tRNA thiouridylase complex > component CTU1
Identifier: 16.2.4.13.4.1
Parent bin: RNA processing > RNA modification > tRNA maturation > tRNA thiolation CTU1-URM1 pathway > CTU1-CTU2 tRNA thiouridylase complex
